One subsystem of EMBL GEMs Coprothermobacter platensis DSM 11748, a genome-scale metabolic model of Coprothermobacter platensis DSM 11748: 29 reactions and 7 genes.
The model file names no subsystems; reactions are grouped by the subsystem or pathway that their identifiers have in BiGG, VMH, KEGG or MetaCyc, so a group may be only a fragment of its pathway.

1. Acetoacetate transport via proton symport
   Acetoacetate [extracellular space] + H+ [extracellular space] <-> Acetoacetate [cytosol] + H+ [cytosol]

2. Acetaldehyde reversible transport
   Acetaldehyde [extracellular space] <-> Acetaldehyde [cytosol]
   Genes: none (spontaneous)

3. D arabinose reversible transport
   D Arabinose [extracellular space] <-> D Arabinose [cytosol]

4. ARGtiDF
   L-Arginine [extracellular space] <-> L-Arginine [cytosol]

5. Benzoate transport (diffusion)
   Benzoate [extracellular space] <-> Benzoate [cytosol]
   Genes: none (spontaneous)

6. Lysine/Cadaverine antiporter
   1,5-Diaminopentane [cytosol] + H+ [extracellular space] + L-Lysine [extracellular space] -> H+ [cytosol] + L-Lysine [cytosol] + 1,5-Diaminopentane [extracellular space]

7. CO2 transporter via diffusion
   CO2 [extracellular space] <-> CO2 [cytosol]
   Genes: none (spontaneous)

8. D lactate transport via proton symport
   H+ [extracellular space] + D-Lactate [extracellular space] <-> H+ [cytosol] + D-Lactate [cytosol]

9. Ethanolamine transport via diffusion  extracellular
   Ethanolamine [extracellular space] <-> Ethanolamine [cytosol]

10. Glycolate transport via proton symport, reversible
   Glycolate [extracellular space] + H+ [extracellular space] <-> Glycolate [cytosol] + H+ [cytosol]

11. Guanine reversible transport via proton symport
   Guanine [extracellular space] + H+ [extracellular space] -> Guanine [cytosol] + H+ [cytosol]
   Genes: WP_026291352.1

12. H2O transport via diffusion
   H2O [extracellular space] <-> H2O [cytosol]
   Genes: none (spontaneous)

13. H2St
   Hydrogen sulfide [extracellular space] <-> Hydrogen sulfide [cytosol]
   Genes: none (spontaneous)

14. Hypoxanthine reversible transport via proton symport
   H+ [extracellular space] + Hypoxanthine [extracellular space] -> H+ [cytosol] + Hypoxanthine [cytosol]
   Genes: WP_026291352.1

15. Indole transport via proton symport, reversible
   H+ [extracellular space] + Indole [extracellular space] <-> H+ [cytosol] + Indole [cytosol]

16. Potassium reversible transport  via proton symport
   H+ [extracellular space] + Potassium [extracellular space] -> H+ [cytosol] + Potassium [cytosol]
   Genes: WP_018963341.1 or (WP_018963340.1 and WP_018963341.1)

17. L lactate reversible transport via proton symport
   H+ [extracellular space] + L-Lactate [extracellular space] <-> H+ [cytosol] + L-Lactate [cytosol]
   Genes: WP_018962609.1

18. Melibiose transport in via symport
   H+ [extracellular space] + Melibiose [extracellular space] -> H+ [cytosol] + Melibiose [cytosol]

19. Sodium proton antiporter  HNA is 11
   Sodium [cytosol] + H+ [extracellular space] -> H+ [cytosol] + Sodium [extracellular space]
   Genes: WP_018963219.1 or WP_018963226.1

20. Ammonia reversible transport
   Ammonium [extracellular space] <-> Ammonium [cytosol]
   Genes: none (spontaneous)

21. O2 transport  diffusion
   O2 [extracellular space] <-> O2 [cytosol]
   Genes: none (spontaneous)

22. Pantothenate reversible transport via proton symport
   H+ [extracellular space] + (R)-Pantothenate [extracellular space] <-> H+ [cytosol] + (R)-Pantothenate [cytosol]

23. L proline reversible transport via proton symport
   H+ [extracellular space] + L-Proline [extracellular space] <-> H+ [cytosol] + L-Proline [cytosol]

24. Putrescine/ornithine antiporter
   Ornithine [cytosol] + Putrescine [extracellular space] <-> Putrescine [cytosol] + Ornithine [extracellular space]
   Genes: WP_018963729.1

25. Pyruvate transport in via proton symport
   H+ [extracellular space] + Pyruvate [extracellular space] <-> H+ [cytosol] + Pyruvate [cytosol]
   Genes: WP_018962609.1

26. Spermidine transport out via proton antiport
   Spermidine [cytosol] + H+ [extracellular space] -> H+ [cytosol] + Spermidine [extracellular space]

27. Uracil transport via facilated diffusion
   Uracil [extracellular space] <-> Uracil [cytosol]

28. Urea transport via facilitate diffusion
   Urea [extracellular space] <-> Urea [cytosol]

29. Xanthine reversible transport
   Xanthine [extracellular space] <-> Xanthine [cytosol]

Subsystem: Transport, extracellular